Organism: Allocatelliglobosispora scoriae. Proteins placed by automatic annotation (unreviewed entries).

Member: glucuronate isomerase (EC 5.3.1.12). Genes: F4553_003684 (A0A841BRH5)
  D-glucuronate = D-fructuronate [RHEA:13049]

Pathway: pentose and glucuronate interconversion (carbohydrate metabolism) in Allocatelliglobosispora scoriae.
